# Pyrimidine metabolism - Acinetobacter larvae
KEGG pathway ala00240
Organism: Acinetobacter larvae (Prokaryotes > Bacteria > other Gammaproteobacteria > Acinetobacter)
The steps and any description are KEGG's general ones. This genome's genes are matched to them by orthology.
Class: Metabolism > Nucleotide metabolism

Pyrimidine deoxyribonucleotide biosynthesis, UDP => dTTP (module M00938, complete in this genome):
(1) UDP => dUDP. dUDP + Thioredoxin disulfide + H2O <=> Thioredoxin + UDP (R02018, EC 1.17.4.1). Catalysed by ribonucleoside-diphosphate reductase alpha chain: BFG52_12610; ribonucleoside-diphosphate reductase beta chain: BFG52_12615.
(2) dUDP <=> dUTP. ATP + dUDP <=> ADP + dUTP (R02331, EC 2.7.4.6). Catalysed by nucleoside-diphosphate kinase: BFG52_13705.
(3) dUTP => dUMP. dUTP + H2O <=> dUMP + Diphosphate (R02100, EC 3.6.1.23). Catalysed by dUTP diphosphatase: BFG52_12595.
(4) dUMP => dTMP. dUMP + 5,10-Methylenetetrahydrofolate <=> Dihydrofolate + dTMP (R02101, EC 2.1.1.45). Catalysed by thymidylate synthase: BFG52_14375.
(5) dTMP => dTDP. ATP + dTMP <=> ADP + dTDP (R02094, EC 2.7.4.9). Catalysed by dTMP kinase: BFG52_04490.
(6) dTDP <=> dTTP. ATP + dTDP <=> ADP + dTTP (R02093, EC 2.7.4.6). Catalysed by nucleoside-diphosphate kinase: BFG52_13705.

Pyrimidine ribonucleotide biosynthesis, UMP => UDP/UTP,CDP/CTP (module M00052, complete in this genome):
(1) UMP <=> UDP. ATP + UMP <=> ADP + UDP (R00158, EC 2.7.4.22). Catalysed by uridylate kinase: BFG52_10030.
(2) UDP <=> UTP. ATP + UDP <=> ADP + UTP (R00156, EC 2.7.4.6). Catalysed by nucleoside-diphosphate kinase: BFG52_13705.
(3) UTP => CTP. ATP + UTP + Ammonia <=> ADP + Orthophosphate + CTP (R00571, EC 6.3.4.2). Catalysed by CTP synthase: BFG52_06955. Alternatively: ATP + UTP + L-Glutamine + H2O <=> ADP + Orthophosphate + CTP + L-Glutamate (R00573, EC 6.3.4.2). Catalysed by CTP synthase: BFG52_06955.
(4) CTP <=> CDP. ATP + CDP <=> ADP + CTP (R00570, EC 2.7.4.6). Catalysed by nucleoside-diphosphate kinase: BFG52_13705.

Deoxyribonucleotide biosynthesis, ADP/GDP/CDP/UDP => dATP/dGTP/dCTP/dUTP (module M00053, complete in this genome):
(1) ADP => dADP. dADP + Thioredoxin disulfide + H2O <=> Thioredoxin + ADP (R02017, EC 1.17.4.1). Catalysed by ribonucleoside-diphosphate reductase alpha chain: BFG52_12610; ribonucleoside-diphosphate reductase beta chain: BFG52_12615.
(2) dADP => dATP. ATP + dADP <=> ADP + dATP (R01137, EC 2.7.4.6). Catalysed by nucleoside-diphosphate kinase: BFG52_13705.
(3) New starting compound: GDP => dGDP. dGDP + Thioredoxin disulfide + H2O <=> GDP + Thioredoxin (R02019, EC 1.17.4.1). Catalysed by ribonucleoside-diphosphate reductase alpha chain: BFG52_12610; ribonucleoside-diphosphate reductase beta chain: BFG52_12615.
(4) dGDP => dGTP. ATP + dGDP <=> ADP + dGTP (R01857, EC 2.7.4.6). Catalysed by nucleoside-diphosphate kinase: BFG52_13705.
(5) New starting compound: CDP => dCDP. dCDP + Thioredoxin disulfide + H2O <=> Thioredoxin + CDP (R02024, EC 1.17.4.1). Catalysed by ribonucleoside-diphosphate reductase alpha chain: BFG52_12610; ribonucleoside-diphosphate reductase beta chain: BFG52_12615.
(6) dCDP <=> dCTP. ATP + dCDP <=> ADP + dCTP (R02326, EC 2.7.4.6). Catalysed by nucleoside-diphosphate kinase: BFG52_13705.
(7) New starting compound: UDP => dUDP. Reaction R02018 (BFG52_12610, BFG52_12615), as in step 1 of module M00938.
(8) dUDP <=> dUTP. Reaction R02331 (BFG52_13705), as in step 2 of module M00938.

De novo pyrimidine biosynthesis, glutamine (+ PRPP) => UMP (module M00051, partly present):
(1) L-Glutamine => Carbamoyl phosphate. 2 ATP + L-Glutamine + HCO3- + H2O <=> 2 ADP + Orthophosphate + L-Glutamate + Carbamoyl phosphate (R00575, EC 6.3.5.5). Catalysed by carbamoyl-phosphate synthase large subunit: BFG52_04715; carbamoyl-phosphate synthase small subunit: BFG52_04720.
(2) Carbamoyl phosphate => N-Carbamoyl-L-aspartate. Carbamoyl phosphate + L-Aspartate <=> Orthophosphate + N-Carbamoyl-L-aspartate (R01397, EC 2.1.3.2). Catalysed by aspartate carbamoyltransferase catalytic subunit: BFG52_06670.
(3) N-Carbamoyl-L-aspartate <=> (S)-Dihydroorotate. (S)-Dihydroorotate + H2O <=> N-Carbamoyl-L-aspartate (R01993, EC 3.5.2.3). Catalysed by dihydroorotase: BFG52_06675, BFG52_11250.
(4) (S)-Dihydroorotate <=> Orotate. (S)-Dihydroorotate + Quinone <=> Orotate + Hydroquinone (R01868, EC 1.3.5.2). Catalysed by dihydroorotate dehydrogenase: BFG52_06735.
(5) Orotate + 5-Phospho-alpha-D-ribose 1-diphosphate <=> Orotidine 5'-phosphate. Orotidine 5'-phosphate + Diphosphate <=> Orotate + 5-Phospho-alpha-D-ribose 1-diphosphate (R01870, EC 2.4.2.10). Catalysed by orotate phosphoribosyltransferase: BFG52_15775.
(6) Orotidine 5'-phosphate => UMP. Orotidine 5'-phosphate <=> UMP + CO2 (R00965, EC 4.1.1.23). Catalysed by orotidine-5'-phosphate decarboxylase: BFG52_06170.

Further reactions:
* Uracil => (Z)-3-Ureidoacrylate peracid. Uracil + Reduced FMN + Oxygen <=> (Z)-3-Ureidoacrylate peracid + FMN (R09936, EC 1.14.99.46). Catalysed by flavin reductase: BFG52_12625.
* Uracil => UMP. UMP + Diphosphate <=> Uracil + 5-Phospho-alpha-D-ribose 1-diphosphate (R00966, EC 2.4.2.9). Catalysed by uracil phosphoribosyltransferase: BFG52_02750.
* UMP => Uridine. UMP + H2O <=> Uridine + Orthophosphate (R00963, EC 3.1.3.5). Catalysed by 5'-nucleotidase / UDP-sugar diphosphatase: BFG52_05365.
* Uridine <=> Uracil. Uridine + Orthophosphate <=> Uracil + alpha-D-Ribose 1-phosphate (R01876, EC 2.4.2.2). Catalysed by purine/pyrimidine-nucleoside phosphorylase: BFG52_00980.
* dUMP => dUDP. ATP + dUMP <=> ADP + dUDP (R02098, EC 2.7.4.9). Catalysed by dTMP kinase: BFG52_04490.
* dUMP => Deoxyuridine. dUMP + H2O <=> Deoxyuridine + Orthophosphate (R02102, EC 3.1.3.5). Catalysed by 5'-nucleotidase / UDP-sugar diphosphatase: BFG52_05365.
* dTMP => Thymidine. dTMP + H2O <=> Thymidine + Orthophosphate (R01569, EC 3.1.3.5). Catalysed by 5'-nucleotidase / UDP-sugar diphosphatase: BFG52_05365.
* Thymidine <=> Thymine + 2-Deoxy-D-ribose 1-phosphate. Thymidine + Orthophosphate <=> Thymine + 2-Deoxy-D-ribose 1-phosphate (R01570, EC 2.4.2.2). Catalysed by purine/pyrimidine-nucleoside phosphorylase: BFG52_00980.
* dTTP => dTMP. dTTP + H2O <=> dTMP + Diphosphate (R11323, EC 3.6.1.9, 3.6.1.-). Catalysed by nucleoside triphosphate diphosphatase: BFG52_12975; nucleoside triphosphate pyrophosphatase: BFG52_04010.
* UTP => UMP. UTP + H2O <=> UMP + Diphosphate (R00662, EC 3.6.1.9, 3.6.1.-). Catalysed by nucleoside triphosphate diphosphatase: BFG52_12975; nucleoside triphosphate pyrophosphatase: BFG52_04010.
* CTP => CMP. CTP + H2O <=> CMP + Diphosphate (R00515, EC 3.6.1.9, 3.6.1.-). Catalysed by nucleoside triphosphate diphosphatase: BFG52_12975; nucleoside triphosphate pyrophosphatase: BFG52_04010.
* Cytosine <=> Cytidine. Cytidine + Orthophosphate <=> Cytosine + alpha-D-Ribose 1-phosphate (R02296, EC 2.4.2.2). Catalysed by purine/pyrimidine-nucleoside phosphorylase: BFG52_00980.
* CMP => Cytidine. CMP + H2O <=> Cytidine + Orthophosphate (R00511, EC 3.1.3.5). Catalysed by 5'-nucleotidase / UDP-sugar diphosphatase: BFG52_05365.
* CMP <=> CDP. ATP + CMP <=> ADP + CDP (R00512, EC 2.7.4.25). Catalysed by CMP/dCMP kinase: BFG52_06150.
* dCMP => Deoxycytidine. dCMP + H2O <=> Deoxycytidine + Orthophosphate (R01664, EC 3.1.3.5). Catalysed by 5'-nucleotidase / UDP-sugar diphosphatase: BFG52_05365.
* dCMP <=> dCDP. ATP + dCMP <=> ADP + dCDP (R01665, EC 2.7.4.25). Catalysed by CMP/dCMP kinase: BFG52_06150.
* 2'-Deoxy-5-hydroxymethylcytidine-5'-diphosphate => 2'-Deoxy-5-hydroxymethylcytidine-5'-triphosphate. 2'-Deoxy-5-hydroxymethylcytidine-5'-diphosphate + ATP <=> 2'-Deoxy-5-hydroxymethylcytidine-5'-triphosphate + ADP (R00139, EC 2.7.4.6). Catalysed by nucleoside-diphosphate kinase: BFG52_13705.
* dCTP => dUTP. dCTP + H2O <=> dUTP + Ammonia (R02325, EC 3.5.4.13). Catalysed by dCTP deaminase: BFG52_02845.

Modules complete in this genome:
* Pyrimidine ribonucleotide biosynthesis, UMP => UDP/UTP,CDP/CTP (M00052)
* Deoxyribonucleotide biosynthesis, ADP/GDP/CDP/UDP => dATP/dGTP/dCTP/dUTP (M00053)
* Pyrimidine deoxyribonucleotide biosynthesis, UDP => dTTP (M00938)
